# Cell cycle organisation > DNA replication > elongation > DNA polymerase delta complex > component POLD1

Organism: Eucalyptus grandis
Source: MapMan bin assignment (PLAZA 5.0)

Genes assigned to this bin (1):
- LOC104418096 (DNA polymerase delta catalytic subunit)

Identifier: 13.2.3.2.1
Parent bin: Cell cycle organisation > DNA replication > elongation > DNA polymerase delta complex
